One subsystem of Gut microbiome atlas model msp_0035, a genome-scale metabolic model of Bacteroides dorei (metagenomic species pangenome msp_0035): 9 reactions.
The model file names no subsystems; reactions are grouped by the subsystem or pathway that their identifiers have in BiGG, VMH, KEGG or MetaCyc, so a group may be only a fragment of its pathway.

- ATP + Toxopyrimidine => ADP + 4-Amino-5-phosphomethyl-2-methylpyrimidine in the cytosol. ATP:4-amino-5-hydroxymethyl-2-methylpyrimidine 5-phosphotransferase (EC 2.7.1.49), no gene assigned.
- ATP + 4-Amino-5-phosphomethyl-2-methylpyrimidine <=> ADP + 4-Amino-2-methyl-5-diphosphomethylpyrimidine in the cytosol. ATP:4-amino-2-methyl-5-phosphomethylpyrimidine phosphotransferase (EC 2.7.4.7), no gene assigned.
- H+ + 4-Methyl-5--2-phosphoethyl-thiazole + 4-Amino-2-methyl-5-diphosphomethylpyrimidine <=> PPi + Thiamine phosphate in the cytosol. 2-Methyl-4-amino-5-hydroxymethylpyrimidine-diphosphate:4-methyl-5- (EC 2.5.1.3), no gene assigned.
- H2O + Thiamine phosphate => Phosphate + H+ + Thiamin in the cytosol. thiamin phosphatase, extracellular (EC 3.1.3.-, 3.1.3.2), no gene assigned.
- ATP + Thiamin => AMP + TPP in the cytosol. ATP:thiamin pyrophosphotransferase (EC 2.7.6.2), no gene assigned.
- H2O + TPP => Phosphate + H+ + Thiamine phosphate in the cytosol. Thiamin diphosphate phosphohydrolase (EC 3.6.1.15), no gene assigned.
- ATP + TPP <=> ADP + Thiamin triphosphate in the cytosol. ATP:thiamin pyrophosphotransferase (EC 2.7.4.15, 2.7.6.2), no gene assigned.
- ATP + 4-Methyl-5--2-hydroxyethyl-thiazole => ADP + 4-Methyl-5--2-phosphoethyl-thiazole in the cytosol. ATP:4-methyl-5-(2-hydroxyethyl)-thiazole 2-phosphotransferase (EC 2.7.1.50), no gene assigned.
- Pyruvate + H+ + Glyceraldehyde3-phosphate => CO2 + 1-deoxy-D-xylulose5-phosphate in the cytosol. 1-Deoxy-D-xylulose-5-phosphate pyruvate-lyase (carboxylating) (EC 2.2.1.7), no gene assigned.

Subsystem: Thiamine metabolism